Organism: Spirodela polyrhiza
Source: MapMan bin assignment (PLAZA 5.0)

Subgroup 1 (3):
Spipo11G0025500, Spipo15G0044700, Spipo1G0003500

Substrate adaptor of regulatory SCF ubiquitin ligase (5):
Spipo21G0012900, Spipo4G0082600, Spipo21G0012800, Spipo3G0095700, Spipo21G0012700

Substrate adaptor of regulatory SCF ubiquitin ligase (2):
Spipo21G0002800, Spipo24G0017300

MapMan bin: Secondary metabolism > phenolics > p-coumaroyl-CoA biosynthesis > phenylalanine ammonia lyase activity
Identifier: 9.2.1.1
Parent bin: Secondary metabolism > phenolics > p-coumaroyl-CoA biosynthesis
Child terms with annotated genes: Secondary metabolism > phenolics > p-coumaroyl-CoA biosynthesis > phenylalanine ammonia lyase activity > phenylalanine ammonia lyase (PAL) (3); Secondary metabolism > phenolics > p-coumaroyl-CoA biosynthesis > phenylalanine ammonia lyase activity > substrate adaptor of regulatory SCF ubiquitin ligase (KFB-PAL) (5); Secondary metabolism > phenolics > p-coumaroyl-CoA biosynthesis > phenylalanine ammonia lyase activity > substrate adaptor of regulatory SCF ubiquitin ligase (SAGL1) (2)
